Organism: Cronobacter sakazakii ATCC BAA-894. Proteins placed by automatic annotation (unreviewed entries).

Member: diguanylate cyclase (EC 2.7.7.65). Genes: ESA_01243 (A7MJL3)
  2 GTP = 3',3'-c-di-GMP + 2 diphosphate [RHEA:24898]

Pathway: 3',5'-cyclic di-GMP biosynthesis (purine metabolism) in Cronobacter sakazakii ATCC BAA-894.
